L-serine biosynthesis in Ceraceosorus guamensis

Class: Amino-acid biosynthesis. Proteins placed by automatic annotation (unreviewed entries).

Sub-pathway: L-serine from 3-phospho-D-glycerate
Step 2 of 3: phosphoserine transaminase (EC 2.6.1.52). Genes: IE81DRAFT_321564 (A0A316W3R0)
  O-phospho-L-serine + 2-oxoglutarate = 3-phosphooxypyruvate + L-glutamate [RHEA:14329]
  4-(phosphooxy)-L-threonine + 2-oxoglutarate = (R)-3-hydroxy-2-oxo-4-phosphooxybutanoate + L-glutamate [RHEA:16573]
